Organism: Streptomyces spinoverrucosus. Proteins placed by automatic annotation (unreviewed entries).

Member: coproporphyrinogen III oxidase (coproporphyrin-forming) (EC 1.3.3.15). Genes: hemY (SSP24_14010, A0A4Y3VFK2)
  coproporphyrinogen III + 3 O2 = coproporphyrin III + 3 H2O2 [RHEA:43436]
Member: coproporphyrin ferrochelatase (EC 4.99.1.9). Genes: hemH (SSP24_60220, A0A4Y3VNB5)
  Fe-coproporphyrin III + 2 H(+) = coproporphyrin III + Fe(2+) [RHEA:49572]

Pathway: protoheme biosynthesis (porphyrin-containing compound metabolism) in Streptomyces spinoverrucosus.
